Organism: Maioricimonas rarisocia Mal4, genome GCF_007747795.1 (Planctomycetota); 5 of 7 orthologous groups of one pathway present.

- PncA, Ureidoacrylate amidohydrolase (COG1335; EC 3.5.1.110): Mal4_RS09750 (WP_145368722.1, 214 aa), Mal4_RS12340 (WP_197444348.1, 192 aa), Mal4_RS16680 (WP_145370321.1, 197 aa), Mal4_RS18835 (WP_145370713.1, 208 aa), Mal4_RS23540 (WP_145371780.1, 720 aa), Mal4_RS25275 (WP_145372100.1, 246 aa), Mal4_RS27040 (WP_145372418.1, 362 aa)
  (1) (Z)-3-ureidoacrylate + H2O + H(+) = (Z)-3-aminoacrylate + NH4(+) + CO2. (2) (Z)-2-methylureidoacrylate + H2O + H(+) = (Z)-2-methylaminoacrylate + NH4(+) + CO2
- RidA, Enamine deaminase RidA (COG0251; EC 3.5.99.10): Mal4_RS06520 (WP_145367722.1, 153 aa), Mal4_RS24035 (WP_145371871.1, 145 aa), Mal4_RS26645 (WP_145372350.1, 154 aa)
  (1) 2-iminobutanoate + H2O = 2-oxobutanoate + NH4(+). (2) 2-iminopropanoate + H2O = pyruvate + NH4(+)
- NfnB, Malonic semialdehyde reductase (COG0778; EC 1.1.1.298): Mal4_RS10840 (WP_145369230.1, 189 aa), Mal4_RS16655 (WP_145370316.1, 199 aa)
  3-hydroxypropanoate + NADP(+) = 3-oxopropanoate + NADPH + H(+)
- YdfG, 3-hydroxy acid dehydrogenase (COG4221; 1.1.1.298;EC 1.1.1.381): Mal4_RS23510 (WP_145371774.1, 245 aa)
  3-hydroxypropanoate + NADP(+) = 3-oxopropanoate + NADPH + H(+); L-allo-threonine + NADP(+) = aminoacetone + CO2 + NADPH
- RutF, NADH-flavin reductase (COG1853; EC 1.5.1.42): Mal4_RS16845 (WP_145370349.1, 197 aa), Mal4_RS22790 (WP_145371581.1, 167 aa)
  FMNH2 + NAD(+) = FMN + NADH + 2 H(+)
Not found in this genome: SsuD (COG2141), UraA (COG2233)

Pathway or system: Pyrimidine degradation.
